One subsystem of AGORA2 Collinsella aerofaciens ERR2230078, a genome-scale metabolic model of Collinsella aerofaciens ERR2230078, version 2.01: 7 reactions and 6 genes.

- D-Erythrose 4-phosphate + H2O + NAD+ <=> 4-Phospho-D-erythronate + 2 H+ + NADH in the cytosol. Erythrose 4-phosphate dehydrogenase (EC 1.2.1.72), encoded by ERR2230078.contigs.RAST.CDS.819.
- Glyceraldehyde 3-phosphate + L-glutamine + D-ribulose 5-phosphate(2-) => L-glutamate + 3 H2O + H+ + phosphate + Pyridoxal 5-phosphate in the cytosol. Pyridoxine biosynthesis glutamine amidotransferase (EC 2.4.2.-), encoded by ERR2230078.contigs.RAST.CDS.1069 or ERR2230078.contigs.RAST.CDS.1068.
- L-glutamate + 2-Oxo-3-hydroxy-4-phosphobutanoate <=> 2-Oxoglutarate + O-Phospho-4-hydroxy-L-threonine in the cytosol. O-Phospho-4-hydroxy-L-threonine:2-oxoglutarate aminotransferase (EC 2.6.1.52), encoded by ERR2230078.contigs.RAST.CDS.152.
- H2O + O-Phospho-4-hydroxy-L-threonine => 4-Hydroxy-L-threonine + phosphate in the cytosol. 4-Hydroxy-L-threonine synthase (EC 4.2.3.1), encoded by ERR2230078.contigs.RAST.CDS.1790.
- ATP + Pyridoxamine => ADP + H+ + Pyridoxamine 5-phosphate in the cytosol. Pyridoxamine Kinase (EC 2.7.1.35), encoded by ERR2230078.contigs.RAST.CDS.257.
- ATP + Pyridoxal => ADP + H+ + Pyridoxal 5-phosphate in the cytosol. Pyridoxal Kinase (EC 2.7.1.35), encoded by ERR2230078.contigs.RAST.CDS.257.
- ATP + Pyridoxine => ADP + H+ + Pyridoxine 5-phosphate in the cytosol. Pyridoxine Kinase (EC 2.7.1.35), encoded by ERR2230078.contigs.RAST.CDS.257.

Genes: ERR2230078.contigs.RAST.CDS.1790, ERR2230078.contigs.RAST.CDS.819, ERR2230078.contigs.RAST.CDS.152, ERR2230078.contigs.RAST.CDS.1069, ERR2230078.contigs.RAST.CDS.1068, ERR2230078.contigs.RAST.CDS.257

Subsystem: Vitamin B6 metabolism